EMBL GEMs Rhizobium flavum YW14, a genome-scale metabolic model of Rhizobium flavum YW14: subsystems with one or two reactions
The model file names no subsystems; reactions are grouped by the subsystem or pathway that their identifiers have in BiGG, VMH, KEGG or MetaCyc, so a group may be only a fragment of its pathway.

Benzoate degradation
1. 3-oxoadipyl-CoA thiolase (3OXCOAT), EC 2.3.1.174
   Coenzyme A + 3-Oxoadipyl-CoA → Acetyl-CoA + Succinyl-CoA  (cytosol)
   Genes: WP_052640538.1 or WP_077546554.1 or WP_077549922.1

Carbohydrate Metabolism
1. Acetolactate decarboxylase (ACLDC), EC 4.1.1.5
   (S)-2-Acetolactate + H+ → CO2 + R Acetoin  (cytosol)

Pyruvate Met
1. Acylphosphatase (2) (ACYP_2), EC 3.6.1.7
   Acetyl phosphate + H2O → Acetate + H+ + Phosphate  (cytosol)
   Genes: WP_077547731.1

Nucleotides
1. Adenylate kinase (d form) (ADKd)
   DAMP + DATP ⇌ 2 DADP  (cytosol)
   Genes: WP_077547236.1
2. Sulfate adenylyltransferase (SADT), EC 2.7.7.4
   ATP + H+ + Sulfate → Adenosine 5'-phosphosulfate + Diphosphate  (cytosol)
   Genes: WP_077547634.1 and WP_077547635.1

Coenzymes and prosthetic groups
1. 4 amino 5 hydroxymethyl 2 methylpyrimidine synthetase (AHMMPS_1)
   5-amino-1-(5-phospho-D-ribosyl)imidazole + H2O → 4-Amino-5-hydroxymethyl-2-methylpyrimidine + Glycolaldehyde + 0.5 O2 + Phosphate  (cytosol)
   Genes: WP_077547856.1

Purine metabolism (De novo)
1. Phosphoribosylaminoimidazole carboxylase  ATP dependent (AIRC1)
   5-amino-1-(5-phospho-D-ribosyl)imidazole + ATP + CO2 + H2O → 5-amino-1-(5-phospho-D-ribosyl)imidazole-4-carboxylate + ADP + 2 H+ + Phosphate  (cytosol)
   Genes: WP_052639284.1 and WP_077549612.1

TCA cycle
1. Pyruvate dehydrogenase (dihydrolipoamide dehydrogenase) reversible (PDHcr), EC 1.8.1.4
   Nicotinamide adenine dinucleotide + Dihydrolipoamide → H+ + Nicotinamide adenine dinucleotide - reduced + Lipoamide  (cytosol)
   Genes: WP_077547336.1 or WP_077549353.1
2. Oxoglutarate dehydrogenase (lipoamide) (AKGDa), EC 1.2.4.2
   2-Oxoglutarate + H+ + Lipoamide ⇌ CO2 + S Succinyldihydrolipoamide  (cytosol)
   Genes: WP_077549350.1

Stickland Reaction
1. D-alanine transaminase (ALATA_D), EC 2.6.1.21
   2-Oxoglutarate + D-Alanine ⇌ D-Glutamate + Pyruvate  (cytosol)
   Genes: WP_077547348.1

1 2 Propanediol Catabolism
1. Alcohol dehydrogenase Propanal (ALCD3ir), EC 1.1.1.202
   H+ + Nicotinamide adenine dinucleotide - reduced + Propanal ⇌ Nicotinamide adenine dinucleotide + 1-Propanol  (cytosol)
2. Methylmalonate-semialdehyde dehydrogenase (propanol) (MMSAD2), EC 1.2.1.87
   Coenzyme A + Nicotinamide adenine dinucleotide + Propanal ⇌ H+ + Nicotinamide adenine dinucleotide - reduced + Propanoyl-CoA  (cytosol)
   Genes: WP_077549120.1

Redox Metabolism
1. Aldehyde dehydrogenase  formaldehyde  NAD (ALDD1), EC 1.2.1.46
   Formaldehyde + H2O + Nicotinamide adenine dinucleotide → Formate + 2 H+ + Nicotinamide adenine dinucleotide - reduced  (cytosol)
   Genes: WP_077546079.1 or WP_077546830.1
2. Formyl coa hydrolase (FCOAH2), EC 3.1.2.10
   Formyl-CoA + H2O → Coenzyme A + Formate + H+  (cytosol)

Tryptophan metabolism
1. Aldehyde dehydrogenase (indole-3-acetaldehyde, NAD) (ALDD20x), EC 1.2.1.3
   H2O + Nicotinamide adenine dinucleotide + Indole 3 acetaldehyde → 2 H+ + Nicotinamide adenine dinucleotide - reduced + Indole 3 acetate  (cytosol)
   Genes: WP_077546079.1
2. Tryptophan transaminase (TRPTA), EC 2.6.1.27
   2-Oxoglutarate + L-Tryptophan ⇌ L-Glutamate + Indolepyruvate  (cytosol)
   Genes: WP_077545872.1 or WP_077546077.1 or WP_077546561.1 or WP_077547547.1 or WP_077548424.1

beta-Alanine metabolism
1. B alanine pyruvate aminotransferase (APATr), EC 2.6.1.18
   Beta-Alanine + Pyruvate ⇌ L-Alanine + Malonate semialdehyde  (cytosol)

Glycine, serine and threonine metabolism
1. Betaine-aldehyde dehydrogenase (BETALDHx), EC 1.2.1.8
   Betaine aldehyde + H2O + Nicotinamide adenine dinucleotide → Glycine betaine + 2 H+ + Nicotinamide adenine dinucleotide - reduced  (cytosol)
   Genes: WP_077546830.1 or WP_077547640.1

Alternate Carbon and Nitrogen source, Amines and Polyamines Metabolism
1. Betaine-aldehyde dehydrogenase (BETALDHy), EC 1.2.1.8
   Betaine aldehyde + H2O + Nicotinamide adenine dinucleotide phosphate → Glycine betaine + 2 H+ + Nicotinamide adenine dinucleotide phosphate - reduced  (cytosol)
   Genes: WP_077547640.1

Cellulose Metabolism
1. Celluase (CELASE2)
   2 H2O + Cellulose (n=6 repeating units) → 3 Cellobiose  (cytosol)
2. Cellobiose phosphorylase (CEPA), EC 2.4.1.20
   Phosphate + Cellobiose ⇌ D-Glucose 1-phosphate + D-Glucose  (cytosol)
   Genes: WP_077546962.1

Other function
1. Choline dehydrogenase  FAD dependent (CHOLD2), EC 1.1.99.1
   Choline + Flavin adenine dinucleotide oxidized → Betaine aldehyde + Flavin adenine dinucleotide reduced  (cytosol)
   Genes: WP_077548038.1

Pyrimidine metabolism
1. DCTP deaminase (DCTPD2), EC 3.5.4.13
   CTP + H+ + H2O → Ammonium + UTP  (cytosol)
   Genes: WP_077547499.1

Folate biosynthesis
1. Dihydroneopterin aldolase (DHNPA_1)
   Dihydroneopterin → Glycolaldehyde + 2 Amino 4 hydroxy 6 hydroxymethyl 7 8 dihydropteridine  (cytosol)
   Genes: WP_077546433.1 or WP_077546434.1

Phenylacetyl-CoA pathway
1. 1,2-Dihydroxy-1,2-dihydrophenylacetyl-CoA Hydratase/Isomerase/Ketothiolase complex (DHPACCOAHIT)
   Coenzyme A + 2 H2O + 1,2-Dihydroxy-1,2-dihydrophenylacetyl-CoA → (3S)-3-Hydroxyadipyl-CoA + Acetyl-CoA + H+ + H2  (cytosol)
   Genes: (WP_077546544.1 and WP_077546548.1 and WP_077546554.1) or (WP_077546544.1 and WP_077546548.1 and WP_077549922.1)

Riboflavin metabolism
1. GTP cyclohydrolase II (GTPCII)
   GTP + 3 H2O → Formate + 2 H+ + Diphosphate + 2 5 Diamino 6 hydroxy 4 5 phosphoribosylamino pyrimidine  (cytosol)
   Genes: WP_077547224.1 or WP_077548115.1
2. Diaminohydroxyphosphoribosylaminopyrimidine deaminase (DHPPDA)
   H+ + H2O + 2 5 Diamino 6 hydroxy 4 5 phosphoribosylamino pyrimidine → 5-Amino-6-(5'-phosphoribosylamino)uracil + Ammonium  (cytosol)
   Genes: WP_077547114.1

Polyprenyl Metabolism
1. Decaprenyl synthase (DPPS), EC 2.5.1.91
   Farnesyl diphosphate + 7 Isopentenyl diphosphate → 7 Diphosphate + All trans Decaprenyl diphosphate  (cytosol)
   Genes: WP_077547320.1
2. Undecaprenyl-diphosphate synthase (UDPDPS)
   Isopentenyl diphosphate + All trans Decaprenyl diphosphate → Diphosphate + Undecaprenyl diphosphate  (cytosol)
   Genes: WP_077547320.1

Methane metabolism
1. Formate dehydrogenase (FDH), EC 1.2.1.2
   Formate + Nicotinamide adenine dinucleotide → CO2 + Nicotinamide adenine dinucleotide - reduced  (cytosol)
   Genes: (WP_077547087.1 and WP_077548925.1) or (WP_077548807.1 and WP_077549369.1) or (WP_077548918.1 and WP_077548925.1) or (WP_052640351.1 and WP_077549366.1 and WP_077549367.1 and WP_077549368.1)

Calvin cycle/Pentose phosphate pathway
1. Glyoxalase I; Ni-dependent (GLYOX_1), EC 4.4.1.5
   (R)-S-Lactoylglutathione ⇌ Reduced glutathione + Methylglyoxal  (cytosol)
   Genes: WP_077546506.1

Purine metabolism
1. Gnnuc (GNNUC), EC 3.2.2.8
   Guanosine + H2O → Guanine + D-Ribose  (cytosol)
   Genes: WP_077547459.1
2. Nucleoside diphosphate kinase  ATPIDP (NDPK9), EC 2.7.4.6
   ATP + IDP → ADP + ITP  (cytosol)

Terpenoid backbone biosynthesis
1. Hydroxymethylglutaryl-CoA lyase (HMGL), EC 4.1.3.4
   Hydroxymethylglutaryl CoA → Acetoacetate + Acetyl-CoA  (cytosol)
   Genes: WP_077545819.1 or WP_077548664.1
2. 2C-methyl-D-erythritol 2,4 cyclodiphosphate dehydratase (MECDPDH_syn)
   2-C-methyl-D-erythritol 2,4-cyclodiphosphate + Nicotinamide adenine dinucleotide phosphate - reduced → 1-hydroxy-2-methyl-2-(E)-butenyl 4-diphosphate + H2O + Nicotinamide adenine dinucleotide phosphate  (cytosol)
   Genes: WP_077549252.1

Channel-type facilitator
1. Potassium transport out via proton antiport (Kt3r)
   Potassium [cytosol] + H+ [extracellular space] → H+ [cytosol] + Potassium [extracellular space]
   Genes: WP_052637534.1 or WP_077547707.1 or WP_077547708.1 or WP_077547709.1 or WP_077547710.1 or WP_077548218.1

Starch and sucrose metabolism
1. Alpha glucosidase (MALT), EC 3.2.1.20
   H2O + Maltose → 2 D-Glucose  (cytosol)
   Genes: WP_077546802.1 or WP_077548810.1

Inositol Metabolism
1. Methylmalonate-semialdehyde dehydrogenase (malonic semialdehyde) (MMSAD3), EC 1.2.1.27
   Coenzyme A + Malonate semialdehyde + Nicotinamide adenine dinucleotide → Acetyl-CoA + CO2 + Nicotinamide adenine dinucleotide - reduced  (cytosol)
   Genes: WP_077549120.1

Mannitol Metabolism
1. Mannitol dehydrogenase (fructose) (MNLDH2), EC 1.1.1.67
   Nicotinamide adenine dinucleotide + D-Mannitol → D-Fructose + H+ + Nicotinamide adenine dinucleotide - reduced  (cytosol)
2. Mannitol dehydrogenase (MNLDHr), EC 1.1.1.255
   Nicotinamide adenine dinucleotide + D-Mannitol ⇌ H+ + D-Mannose + Nicotinamide adenine dinucleotide - reduced  (cytosol)

Sugar Metabolism
1. MOTS
   Maltoheptaose → Maltooligosyltrehalose  (cytosol)
   Genes: WP_077549529.1
2. MOTH
   H2O + Maltooligosyltrehalose → Maltopentaose + Trehalose  (cytosol)

Other
1. Ammomnium proton dissociation (NH3c)
   H+ + Ammonia ⇌ Ammonium  (cytosol)
   Genes: none (spontaneous)

Biomass and maintenance functions
1. Nucleoside-triphosphatase (ATP) (NTP1), EC 3.6.4.9
   ATP + H2O → ADP + H+ + Phosphate  (cytosol)
   Genes: WP_077548522.1 or WP_077549578.1
2. ATP maintenance requirement (ATPM), EC 3.6.1.15, 3.6.1.3, 3.6.1.5
   ATP + H2O → ADP + H+ + Phosphate  (cytosol)
   Genes: none (spontaneous)

Glutathione metabolism
1. 5-Oxoproline amidohydrolase (ATP-hydrolysing) (ir) (OPAH), EC 3.5.2.9
   ATP + 2 H2O + 5-Oxoproline → ADP + L-Glutamate + H+ + Phosphate  (cytosol)
   Genes: WP_077548464.1

Gluconeogenesis
1. Pyruvate dehydrogenase (lipoamide) (PDHa), EC 1.2.4.1
   H+ + Pyruvate + Lipoamide → CO2 + S-Acetyldihydrolipoamide  (cytosol)
   Genes: WP_077547336.1
2. Pyruvate dehydrogenase (dihydrolipoamide) reversible (PDHbr), EC 2.3.1.12
   Coenzyme A + S-Acetyldihydrolipoamide ⇌ Acetyl-CoA + Dihydrolipoamide  (cytosol)

Phenylalanine metabolism
1. Phenylacetyl-CoA oxygenase/reductase (PHACOAOR)
   H2 + O2 + Phenylacetyl-CoA → 1,2-Dihydroxy-1,2-dihydrophenylacetyl-CoA  (cytosol)
   Genes: (WP_077546550.1 and WP_077546551.1 and WP_077546552.1 and WP_077546553.1 and WP_077546889.1) or (WP_077546551.1 and WP_077546552.1 and WP_077546553.1 and WP_077546889.1 and WP_077548428.1)

Respiration
1. Polyphosphate kinase (PPK2r)
   ATP + Diphosphate → ADP + Inorganic triphosphate  (cytosol)
   Genes: WP_077547093.1 or WP_077547492.1
2. Polyphosphate kinase (PPKr)
   ATP + Phosphate → ADP + Diphosphate  (cytosol)
   Genes: WP_077547492.1

Vitamin B6 metabolism
1. Pyridoxine oxidase (PYDXNO), EC 1.4.3.5
   O2 + Pyridoxine → Hydrogen peroxide + Pyridoxal  (cytosol)
   Genes: WP_077548110.1

Secondary transporters
1. D sorbitol transport in via proton symport (SBTt2)
   H+ [extracellular space] + D-Sorbitol [extracellular space] → H+ [cytosol] + D-Sorbitol [cytosol]

Cofactor Metabolism
1. SHCHCS
   Isochorismate + Succinic semialdehyde → 2-Succinyl-6-hydroxy-2,4-cyclohexadiene-1-carboxylate + Pyruvate  (cytosol)

Oxidoreduction of electron transfer metabolites
1. Succinyl-coA reductase (NADPH) (SSCOARy), EC 1.2.1.76
   H+ + Nicotinamide adenine dinucleotide phosphate - reduced + Succinyl-CoA ⇌ Coenzyme A + Nicotinamide adenine dinucleotide phosphate + Succinic semialdehyde  (cytosol)
   Genes: WP_077548415.1

SUCC transport
1. Succinate transport via ABC system (SUCCabc)
   ATP [cytosol] + H2O [cytosol] + Succinate [extracellular space] → ADP [cytosol] + H+ [cytosol] + Phosphate [cytosol] + Succinate [cytosol]
   Genes: WP_077548861.1

Cofactor and Prosthetic Group Metabolism
1. Hydrogen peroxide reductase (thioredoxin) (THIORDXi), EC 1.11.1.16
   Hydrogen peroxide + Reduced thioredoxin → 2 H2O + Oxidized thioredoxin  (cytosol)
   Genes: (WP_052640853.1 and WP_077546872.1) or (WP_077546872.1 and WP_077549273.1)

Thiamine metabolism
1. Thiaminase (TMN), EC 3.5.99.2
   H2O + Thiamin → 4-Amino-5-hydroxymethyl-2-methylpyrimidine + 4-Methyl-5-(2-hydroxyethyl)-thiazole + H+  (cytosol)
   Genes: WP_077549324.1

UREA CYCLE
1. Urease (UREA), EC 3.5.1.5
   2 H+ + H2O + Urea → CO2 + 2 Ammonium  (cytosol)
   Genes: WP_052639069.1 and WP_077549482.1 and WP_077549484.1

Transport, ABC system
1. Urea transport via ABC system (periplasm) (UREAabcpp)
   ATP [cytosol] + H2O [cytosol] + Urea [periplasm] → ADP [cytosol] + H+ [cytosol] + Phosphate [cytosol] + Urea [cytosol]
   Genes: WP_052640726.1 and WP_077545950.1 and WP_077545951.1 and WP_077545952.1 and WP_077545954.1